Butanoate metabolism in Fumia xinanensis
Subsystem of 2763659.3 (emmamglass/ProbioticsAndWomensHealth), a genome-scale metabolic model of Fumia xinanensis. It holds 6 reactions and 4 genes.
The model file names no subsystems; reactions are grouped by the subsystem or pathway that their identifiers have in BiGG, VMH, KEGG or MetaCyc, so a group may be only a fragment of its pathway.
The model names genes by KEGG entries, such as eac:EAL2_808p02380. These are probably homologs, not this organism's own genes.

1. rxn02527 (rxn02527_c), EC 1.1.1.-
   Butanal + NADH + H+ <=> n-Butanol + NAD  (cytosol)
   Genes: eac:EAL2_808p02380

2. ENZRXN-201-RXN (rxn19673_c), EC 1.1.1.-
   NADPH + H+ + Butanal <=> NADP + n-Butanol  (cytosol)
   Genes: eac:EAL2_808p02380

3. (S,S)-Butane-2,3-diol:NAD+ oxidoreductase (rxn01686_c), EC 1.1.1.76
   (S,S)-2,3-Butanediol + NAD <=> NADH + H+ + ACTN  (cytosol)
   Genes: pam:PANA_1749

4. Acetoin:NAD+ oxidoreductase (rxn01685_c), EC 1.1.1.-, 1.1.1.304, 1.1.1.5
   ACTN + NAD <=> DTYL + NADH + H+  (cytosol)
   Genes: pam:PANA_1749

5. RXN-8889 (rxn25216_c), EC 2.8.3.-
   4-Hydroxybutanoate + Acetyl-CoA <=> 4-Hydroxybutyryl-CoA + Acetate  (cytosol)
   Genes: med:MELS_0437

6. butanal dehydrogenase (rxn34627_c), EC 1.2.1.10, 1.2.1.57, 1.2.1.87
   NAD + CoA + Butanal <=> Butyryl-CoA + NADH + H+  (cytosol)
   Genes: ccel:CCDG5_1611

Genes: eac:EAL2_808p02380, pam:PANA_1749, med:MELS_0437, ccel:CCDG5_1611